Coenzyme A biosynthesis in Garciella nitratireducens DSM 15102

Class: Cofactor biosynthesis. Proteins placed by automatic annotation (unreviewed entries).

Sub-pathway: CoA from (R)-pantothenate
Step 1 of 5: pantothenate kinase (EC 2.7.1.33). Genes: coaX (SAMN02745973_00872, A0A1T4L6W0)
  (R)-pantothenate + ATP = (R)-4'-phosphopantothenate + ADP + H(+) [RHEA:16373]
Step 3 of 5: phosphopantothenoylcysteine decarboxylase (EC 4.1.1.36); phosphopantothenate--cysteine ligase (CTP) (EC 6.3.2.5). Genes: coaBC (SAMN02745973_00233, A0A1T4JZ46)
  N-[(R)-4-phosphopantothenoyl]-L-cysteine + H(+) = (R)-4'-phosphopantetheine + CO2 [RHEA:16793]
  (R)-4'-phosphopantothenate + L-cysteine + CTP = N-[(R)-4-phosphopantothenoyl]-L-cysteine + CMP + diphosphate + H(+) [RHEA:19397]
Step 4 of 5: pantetheine-phosphate adenylyltransferase (EC 2.7.7.3). Genes: coaD (SAMN02745973_00215, A0A1T4JYG5)
  (R)-4'-phosphopantetheine + ATP + H(+) = 3'-dephospho-CoA + diphosphate [RHEA:19801]
Step 5 of 5: dephospho-CoA kinase (EC 2.7.1.24). Genes: coaE (SAMN02745973_00453, A0A1T4KAA1)
  3'-dephospho-CoA + ATP = ADP + CoA + H(+) [RHEA:18245]
